Gluconeogenesis in Limihaloglobus sulfuriphilus SM-Chi-D1

Genome GCF_001999965.1 (Planctomycetota); 3 of 6 orthologous groups present.

- PpsA, Phosphoenolpyruvate synthase/pyruvate phosphate dikinase (COG0574; EC 2.7.9.1;EC 2.7.9.2): SMSP2_RS03695 (WP_146682670.1, 900 aa), SMSP2_RS10035 (WP_146683823.1, 860 aa)
- PckG, Phosphoenolpyruvate carboxykinase, GTP-dependent (COG1274; EC 4.1.1.32): SMSP2_RS04020 (WP_146682724.1, 595 aa)
- SuhB, Archaeal fructose-1,6-bisphosphatase (COG0483; EC 3.1.3.11): SMSP2_RS03605 (WP_146682652.1, 252 aa), SMSP2_RS12640 (WP_186804712.1, 272 aa)
Not found in this genome: PckA (COG1866), Fbp (COG0158), FbpC (COG3855)
